# RNA processing > RNA surveillance > exosome complex > associated co-factor activities

Organism: Miscanthus sinensis
Source: MapMan bin assignment (PLAZA 5.0)

RNA processing > RNA surveillance > exosome complex > associated co-factor activities > exoribonuclease (RRP6L) (5):
Misin01G220500, Misin01G477100, Misin02G214300, Misin02G469800, Misin04G300300

RNA processing > RNA surveillance > exosome complex > associated co-factor activities > exoribonuclease (Dis3/RRP44) (2):
- Misin01G498100
- Misin02G502100

RNA processing > RNA surveillance > exosome complex > associated co-factor activities > Nuclear Exosome Targeting (NEXT) activation complex (7):
- Misin05G349300
- Misin06G343900
- Misin08G168200
- Misin19G007200
- MisinT087200
- MisinT382100
- MisinT529900

RNA processing > RNA surveillance > exosome complex > associated co-factor activities > RNA degradation surveillance factor (SOP1) (1):
- Misin18G202200

RNA processing > RNA surveillance > exosome complex > associated co-factor activities > poly(A) RNA polymerase (TRF4) (2):
Misin06G219400, Misin05G220200

RNA processing > RNA surveillance > exosome complex > associated co-factor activities > SUPERKILLER (SKI) regulation complex (9):
Misin01G290100, Misin02G279300, Misin08G045200, Misin09G192000, Misin11G178100, Misin11G249900, Misin12G220800, Misin12G275600, MisinT471800

RNA processing > RNA surveillance > exosome complex > associated co-factor activities > regulatory cofactor (RST1) (2):
- MisinT422700
- Misin06G042100

RNA processing > RNA surveillance > exosome complex > associated co-factor activities > regulatory cofactor (RIPR) (2):
Misin16G228700, Misin17G241600

Identifier: 16.4.1.2
Parent bin: RNA processing > RNA surveillance > exosome complex
Child terms with annotated genes: RNA processing > RNA surveillance > exosome complex > associated co-factor activities > exoribonuclease (RRP6L) (5); RNA processing > RNA surveillance > exosome complex > associated co-factor activities > exoribonuclease (Dis3/RRP44) (2); RNA processing > RNA surveillance > exosome complex > associated co-factor activities > Nuclear Exosome Targeting (NEXT) activation complex (7); RNA processing > RNA surveillance > exosome complex > associated co-factor activities > RNA degradation surveillance factor (SOP1) (1); RNA processing > RNA surveillance > exosome complex > associated co-factor activities > poly(A) RNA polymerase (TRF4) (2); RNA processing > RNA surveillance > exosome complex > associated co-factor activities > SUPERKILLER (SKI) regulation complex (9); RNA processing > RNA surveillance > exosome complex > associated co-factor activities > regulatory cofactor (RST1) (2); RNA processing > RNA surveillance > exosome complex > associated co-factor activities > regulatory cofactor (RIPR) (2)
